Organism: Punica granatum
Source: MapMan bin assignment (PLAZA 5.0)

NatA N-terminal acetylase complex (2):
PGR031G1630, PGR102G2510

NatB N-terminal acetylase complex (2):
PGR044G1983, PGR102G0105

NatC N-terminal acetylase complex (2):
PGR042G1393, PGR142G3543

N-terminal acetylase (1):
PGR031G0419

N-terminal acetylase (1):
PGR142G1169

N-terminal acetylase (2):
PGR042G2086 PGR142G2504

MapMan bin: Protein modification > acetylation
Identifier: 18.2
Parent bin: Protein modification
Child terms with annotated genes: Protein modification > acetylation > NatA N-terminal acetylase complex (2); Protein modification > acetylation > NatB N-terminal acetylase complex (2); Protein modification > acetylation > NatC N-terminal acetylase complex (2); Protein modification > acetylation > N-terminal acetylase (NatE) (1); Protein modification > acetylation > N-terminal acetylase (NAA70) (1); Protein modification > acetylation > N-terminal acetylase (NAA60) (2)
